Pathway: Aminoacyl-tRNA biosynthesis - Cercocebus atys (sooty mangabey)
KEGG pathway caty00970
Organism: Cercocebus atys (sooty mangabey) (Eukaryotes > Animals > Mammals > Primates)
The steps and any description are KEGG's general ones. This genome's genes are matched to them by orthology.
Class: Genetic Information Processing > Translation

## Reactions
- L-Tyrosine => L-Tyrosyl-tRNA(Tyr). ATP + L-Tyrosine + tRNA(Tyr) <=> AMP + Diphosphate + L-Tyrosyl-tRNA(Tyr) (R02918, EC 6.1.1.1). Catalysed by tyrosyl-tRNA synthetase: YARS2 (105591361), YARS1 (105594811).
- L-Alanine => L-Alanyl-tRNA. ATP + L-Alanine + tRNA(Ala) <=> AMP + Diphosphate + L-Alanyl-tRNA (R03038, EC 6.1.1.7). Catalysed by alanyl-tRNA synthetase: AARS1 (105575406), AARS2 (105591001).
- L-Arginine => L-Arginyl-tRNA(Arg). ATP + L-Arginine + tRNA(Arg) <=> AMP + Diphosphate + L-Arginyl-tRNA(Arg) (R03646, EC 6.1.1.19). Catalysed by arginyl-tRNA synthetase: RARS1 (105581620), RARS2 (105588997).
- L-Asparagine => L-Asparaginyl-tRNA(Asn). ATP + L-Asparagine + tRNA(Asn) <=> AMP + Diphosphate + L-Asparaginyl-tRNA(Asn) (R03648, EC 6.1.1.22). Catalysed by asparaginyl-tRNA synthetase: NARS2 (105578683), NARS1 (105589964).
- L-Asparaginyl-tRNA(Asn) => L-Aspartyl-tRNA(Asn). L-Asparaginyl-tRNA(Asn) + L-Glutamate + Orthophosphate + ADP <=> L-Aspartyl-tRNA(Asn) + L-Glutamine + ATP + H2O (R04212, EC 6.3.5.6). Catalysed by aspartyl-tRNA(Asn)/glutamyl-tRNA(Gln) amidotransferase subunit A: QRSL1 (105588914); aspartyl-tRNA(Asn)/glutamyl-tRNA(Gln) amidotransferase subunit B: GATB (105580711); aspartyl-tRNA(Asn)/glutamyl-tRNA(Gln) amidotransferase subunit C: GATC (105590940).
- L-Cysteine => L-Cysteinyl-tRNA(Cys). ATP + L-Cysteine + tRNA(Cys) <=> AMP + Diphosphate + L-Cysteinyl-tRNA(Cys) (R03650, EC 6.1.1.16). Catalysed by cysteinyl-tRNA synthetase: CARS1 (105577282), CARS2 (105584913).
- L-Glutamine => Glutaminyl-tRNA. ATP + L-Glutamine + tRNA(Gln) <=> AMP + Diphosphate + Glutaminyl-tRNA (R03652, EC 6.1.1.18). Catalysed by glutaminyl-tRNA synthetase: QARS1 (105573679).
- Glutaminyl-tRNA => L-Glutamyl-tRNA(Gln). Glutaminyl-tRNA + L-Glutamate + Orthophosphate + ADP <=> L-Glutamyl-tRNA(Gln) + L-Glutamine + ATP + H2O (R03905, EC 6.3.5.7). Catalysed by aspartyl-tRNA(Asn)/glutamyl-tRNA(Gln) amidotransferase subunit A: QRSL1; aspartyl-tRNA(Asn)/glutamyl-tRNA(Gln) amidotransferase subunit B: GATB; aspartyl-tRNA(Asn)/glutamyl-tRNA(Gln) amidotransferase subunit C: GATC.
- Glycine => Glycyl-tRNA(Gly). ATP + Glycine + tRNA(Gly) <=> AMP + Diphosphate + Glycyl-tRNA(Gly) (R03654, EC 6.1.1.14). Catalysed by glycyl-tRNA synthetase: 105583393, GARS1 (105596168).
- L-Histidine => L-Histidyl-tRNA(His). ATP + L-Histidine + tRNA(His) <=> AMP + Diphosphate + L-Histidyl-tRNA(His) (R03655, EC 6.1.1.21). Catalysed by histidyl-tRNA synthetase: HARS2 (105599896), HARS1 (105599898).
- L-Isoleucine => L-Isoleucyl-tRNA(Ile). ATP + L-Isoleucine + tRNA(Ile) <=> AMP + Diphosphate + L-Isoleucyl-tRNA(Ile) (R03656, EC 6.1.1.5). Catalysed by isoleucyl-tRNA synthetase: IARS2 (105577110), IARS1 (105578754).
- L-Leucine => L-Leucyl-tRNA. ATP + L-Leucine + tRNA(Leu) <=> AMP + Diphosphate + L-Leucyl-tRNA (R03657, EC 6.1.1.4). Catalysed by leucyl-tRNA synthetase: LARS2 (105573588), LARS1 (105599963).
- L-Lysine => L-Lysyl-tRNA. ATP + L-Lysine + tRNA(Lys) <=> AMP + Diphosphate + L-Lysyl-tRNA (R03658, EC 6.1.1.6). Catalysed by lysyl-tRNA synthetase, class II: KARS1 (105601480).
- L-Methionine => L-Methionyl-tRNA. ATP + L-Methionine + tRNA(Met) <=> AMP + Diphosphate + L-Methionyl-tRNA (R03659, EC 6.1.1.10). Catalysed by methionyl-tRNA synthetase: MARS2 (105580001), MARS1 (105587251).
- L-Methionyl-tRNA + 10-Formyltetrahydrofolate <=> Tetrahydrofolate + N-Formylmethionyl-tRNA (R03940, EC 2.1.2.9). Catalysed by methionyl-tRNA formyltransferase: MTFMT (105601014).
- L-Phenylalanine => L-Phenylalanyl-tRNA(Phe). ATP + L-Phenylalanine + tRNA(Phe) <=> AMP + Diphosphate + L-Phenylalanyl-tRNA(Phe) (R03660, EC 6.1.1.20). Catalysed by phenylalanyl-tRNA synthetase alpha chain: FARS2 (105572473), 105595794, FARSA (105601546); phenylalanyl-tRNA synthetase beta chain: FARSB (105586997).
- L-Proline => L-Prolyl-tRNA(Pro). ATP + L-Proline + tRNA(Pro) <=> AMP + Diphosphate + L-Prolyl-tRNA(Pro) (R03661, EC 6.1.1.15). Catalysed by prolyl-tRNA synthetase: PARS2 (105595998); bifunctional glutamyl/prolyl-tRNA synthetase: EPRS1 (105577112).
- L-Serine => L-Seryl-tRNA(Ser). ATP + L-Serine + tRNA(Ser) <=> AMP + Diphosphate + L-Seryl-tRNA(Ser) (R03662, EC 6.1.1.11). Catalysed by seryl-tRNA synthetase: SARS2 (105594334), SARS1 (105594403).
- L-Threonine => L-Threonyl-tRNA(Thr). ATP + L-Threonine + tRNA(Thr) <=> AMP + Diphosphate + L-Threonyl-tRNA(Thr) (R03663, EC 6.1.1.3). Catalysed by threonyl-tRNA synthetase: TARS1 (105585016), TARS2 (105590191), TARS3 (105593974).
- L-Tryptophan => L-Tryptophanyl-tRNA(Trp). ATP + L-Tryptophan + tRNA(Trp) <=> AMP + Diphosphate + L-Tryptophanyl-tRNA(Trp) (R03664, EC 6.1.1.2). Catalysed by tryptophanyl-tRNA synthetase: WARS1 (105596694), WARS2 (105599600).
- L-Valine => L-Valyl-tRNA(Val). ATP + L-Valine + tRNA(Val) <=> AMP + Diphosphate + L-Valyl-tRNA(Val) (R03665, EC 6.1.1.9). Catalysed by valyl-tRNA synthetase: VARS1 (105573434), VARS2 (105600016).
- L-Aspartate => L-Aspartyl-tRNA(Asp). tRNA(Asp) + L-Aspartate + ATP <=> L-Aspartyl-tRNA(Asp) + Diphosphate + AMP (R05577, EC 6.1.1.12). Catalysed by aspartyl-tRNA synthetase: DARS2 (105597568); aspartyl-tRNA synthetase: DARS1 (105590355).
- L-Glutamate => L-Glutamyl-tRNA(Glu). tRNA(Glu) + L-Glutamate + ATP <=> L-Glutamyl-tRNA(Glu) + Diphosphate + AMP (R05578, EC 6.1.1.17). Catalysed by glutamyl-tRNA synthetase: EARS2 (105586154); bifunctional glutamyl/prolyl-tRNA synthetase: EPRS1.
- L-Serine => L-Seryl-tRNA(Sec). ATP + L-Serine + tRNA(Sec) <=> AMP + Diphosphate + L-Seryl-tRNA(Sec) (R08218, EC 6.1.1.11). Catalysed by seryl-tRNA synthetase: SARS2, SARS1.
- L-Seryl-tRNA(Sec) => O-Phosphoseryl-tRNA(Sec). L-Seryl-tRNA(Sec) + ATP <=> O-Phosphoseryl-tRNA(Sec) + ADP (R08223, EC 2.7.1.164). Catalysed by O-phosphoseryl-tRNA(Sec) kinase: PSTK (105578001).
- O-Phosphoseryl-tRNA(Sec) => L-Selenocysteinyl-tRNA(Sec). O-Phosphoseryl-tRNA(Sec) + Selenophosphoric acid + H2O <=> L-Selenocysteinyl-tRNA(Sec) + 2 Orthophosphate (R08224, EC 2.9.1.2). Catalysed by O-phospho-L-seryl-tRNASec:L-selenocysteinyl-tRNA synthase: SEPSECS (105578991).

## Other genes on the map
- trnA (26408638): tRNA Ala [K14218]
- trnR (26408632): tRNA Arg [K14219]
- trnN (26408646): tRNA Asn [K14220]
- trnD (26408660): tRNA Asp [K14221]
- trnC (26408658): tRNA Cys [K14222]
- trnQ (26408633): tRNA Gln [K14223]
- trnE (26408630): tRNA Glu [K14224]
- trnG (26408631): tRNA Gly [K14225]
- trnH (26408627): tRNA His [K14226]
- trnI (26408644): tRNA Ile [K14227]
- trnL (26408636): tRNA Leu [K14228]
- trnK (26408648): tRNA Lys [K14229]
- trnM (26408634): tRNA Met [K14230]
- trnF (26408659): tRNA Phe [K14231]
- trnP (26408661): tRNA Pro [K14232]
- trnT (26408657): tRNA Thr [K14234]
- trnW (26408649): tRNA Trp [K14235]
- trnC (26408641): tRNA Tyr [K14236]
